(R)-pantothenate biosynthesis in Niveispirillum cyanobacteriorum

Class: Cofactor biosynthesis. Proteins placed by automatic annotation (unreviewed entries).

Sub-pathway: (R)-pantoate from 3-methyl-2-oxobutanoate
Step 1 of 2: 3-methyl-2-oxobutanoate hydroxymethyltransferase (EC 2.1.2.11). Genes: panB (C0V82_02105, A0A2K9N7P2)
  (6R)-5,10-methylene-5,6,7,8-tetrahydrofolate + 3-methyl-2-oxobutanoate + H2O = 2-dehydropantoate + (6S)-5,6,7,8-tetrahydrofolate [RHEA:11824]
Step 2 of 2: 2-dehydropantoate 2-reductase (EC 1.1.1.169). Genes: C0V82_08900 (A0A2K9NFH8), C0V82_14575 (A0A2K9NFJ5), C0V82_17145 (A0A2K9NIB8)
  (R)-pantoate + NADP(+) = 2-dehydropantoate + NADPH + H(+) [RHEA:16233]

Sub-pathway: beta-alanine from L-aspartate
Step 1 of 1: aspartate 1-decarboxylase (EC 4.1.1.11). Genes: panD (C0V82_10775, A0A2K9NC13)
  L-aspartate + H(+) = beta-alanine + CO2 [RHEA:19497]

Sub-pathway: (R)-pantothenate from (R)-pantoate and beta-alanine
Step 1 of 1: pantoate--beta-alanine ligase (AMP-forming) (EC 6.3.2.1). Genes: panC (C0V82_07980, A0A2K9NAK2)
  (R)-pantoate + beta-alanine + ATP = (R)-pantothenate + AMP + diphosphate + H(+) [RHEA:10912]
